XMP biosynthesis via de novo pathway in Methanosphaerula palustris E1-9c

Class: Purine metabolism. Proteins placed by automatic annotation (unreviewed entries).

Sub-pathway: XMP from IMP
Step 1 of 1: IMP dehydrogenase (EC 1.1.1.205). Genes: guaB (Mpal_2060, B8GDK8)
  IMP + NAD(+) + H2O = XMP + NADH + H(+) [RHEA:11708]
